A KEGG organism pathway
Organism: Mesoterricola silvestris (Prokaryotes > Bacteria > Acidobacteriota > Mesoterricola)
Projected from a reference pathway through KEGG orthologs, so not all of it need apply to this organism.
Only part of this genome's gene assignments is listed here.

## Reaction sequence 1
1) L-Methionine => S-Adenosyl-L-methionine. Orthophosphate + Diphosphate + S-Adenosyl-L-methionine <=> ATP + L-Methionine + H2O (R00177, EC 2.5.1.6). Catalysed by S-adenosylmethionine synthetase: metK_1 (METEAL_31560), metK_2 (METEAL_34530).
2) S-Adenosyl-L-methionine => S-Adenosyl-L-homocysteine. S-Adenosyl-L-methionine + DNA cytosine <=> S-Adenosyl-L-homocysteine + 5-Methylcytosine in DNA (R04858, EC 2.1.1.37). Catalysed by DNA (cytosine-5)-methyltransferase 1: METEAL_07290, METEAL_15280, METEAL_21040, METEAL_21150, METEAL_24850.
3) S-Adenosyl-L-homocysteine => L-Homocysteine. S-Adenosyl-L-homocysteine + H2O <=> Adenosine + L-Homocysteine (R00192, EC 3.13.2.1). Catalysed by adenosylhomocysteinase: acyH (METEAL_24880).
4) L-Serine + L-Homocysteine => L-Cystathionine. L-Serine + L-Homocysteine <=> L-Cystathionine + H2O (R01290, EC 4.2.1.22). Catalysed by cystathionine beta-synthase: METEAL_41290.

## Reaction sequence 2
1) L-Serine <=> O-Acetyl-L-serine. L-Serine + Acetyl-CoA <=> O-Acetyl-L-serine + CoA (R00586, EC 2.3.1.30). Catalysed by serine O-acetyltransferase: METEAL_08380, METEAL_08980.
2) O-Acetyl-L-serine + Hydrogen sulfide => L-Cysteine. O-Acetyl-L-serine + Hydrogen sulfide <=> L-Cysteine + Acetate (R00897, EC 2.5.1.47). Catalysed by cysteine synthase: METEAL_26220, cysM (METEAL_35260), METEAL_38810.

## Reaction sequence 3 (genes listed for only part of it)
1) L-Aspartate => 4-Phospho-L-aspartate. ATP + L-Aspartate <=> ADP + 4-Phospho-L-aspartate (R00480, EC 2.7.2.4). Catalysed by aspartate kinase: METEAL_02170, lysC (METEAL_08250); bifunctional aspartokinase / homoserine dehydrogenase 1: METEAL_34070.
2) 4-Phospho-L-aspartate => L-Aspartate 4-semialdehyde. L-Aspartate 4-semialdehyde + Orthophosphate + NADP+ <=> 4-Phospho-L-aspartate + NADPH + H+ (R02291, EC 1.2.1.11). Catalysed by aspartate-semialdehyde dehydrogenase: METEAL_08180.
3) L-Aspartate 4-semialdehyde <=> L-Homoserine. L-Homoserine + NAD+ <=> L-Aspartate 4-semialdehyde + NADH + H+ (R01773, EC 1.1.1.3). Catalysed by bifunctional aspartokinase / homoserine dehydrogenase 1: METEAL_34070. Alternatively: L-Homoserine + NADP+ <=> L-Aspartate 4-semialdehyde + NADPH + H+ (R01775, EC 1.1.1.3). Catalysed by bifunctional aspartokinase / homoserine dehydrogenase 1: METEAL_34070.
4) L-Homoserine <=> O-Succinyl-L-homoserine. Succinyl-CoA + L-Homoserine <=> CoA + O-Succinyl-L-homoserine (R01777, EC 2.3.1.46). Catalysed by homoserine O-acetyltransferase/O-succinyltransferase: metX (METEAL_02180).
5) O-Succinyl-L-homoserine => L-Cystathionine. Reaction R03260.
6) From the product of step 3: L-Homoserine => O-Phospho-L-homoserine. ATP + L-Homoserine <=> ADP + O-Phospho-L-homoserine (R01771, EC 2.7.1.39). Catalysed by homoserine kinase: thrB (METEAL_34060).
7) O-Phospho-L-homoserine => L-Cystathionine. Reaction R13363.
8) L-Cystathionine => L-Homocysteine. Reaction R01286.
9) L-Homocysteine => L-Methionine. 5-Methyltetrahydrofolate + L-Homocysteine <=> Tetrahydrofolate + L-Methionine (R00946, EC 2.1.1.13). Catalysed by 5-methyltetrahydrofolate--homocysteine methyltransferase: METEAL_02140; methionine synthase / methylenetetrahydrofolate reductase (NADH): metF-2 (METEAL_02160).

## Further reactions
  5'-Methylthioadenosine => S-Methyl-5-thio-D-ribose 1-phosphate. 5'-Methylthioadenosine + Orthophosphate <=> Adenine + S-Methyl-5-thio-D-ribose 1-phosphate (R01402, EC 2.4.2.28). Catalysed by 5'-methylthioadenosine phosphorylase: mtnP (METEAL_36220); purine-nucleoside/S-methyl-5'-thioadenosine phosphorylase / adenosine deaminase: METEAL_23920.
  S-Methyl-5-thio-D-ribose 1-phosphate <=> S-Methyl-5-thio-D-ribulose 1-phosphate (R04420, EC 5.3.1.23). Catalysed by methylthioribose-1-phosphate isomerase: mtnA (METEAL_10180).
  L-Cystathionine <=> L-Cysteine. L-Cystathionine + H2O <=> L-Cysteine + Ammonia + 2-Oxobutanoate (R01001, EC 4.4.1.1). Catalysed by cystathionine gamma-lyase: metB (METEAL_12990), mdeA (METEAL_42090).
  L-Methionine => Methanethiol. L-Methionine + H2O <=> Methanethiol + Ammonia + 2-Oxobutanoate (R00654, EC 4.4.1.11). Catalysed by methionine-gamma-lyase: METEAL_27230, METEAL_30470, METEAL_36300.
  Methanethiol => L-Methionine. O-Acetyl-L-homoserine + Methanethiol <=> L-Methionine + Acetate (R00651, EC 2.5.1.49). Catalysed by O-acetylhomoserine (thiol)-lyase: METEAL_02190.
  5'-Methylthioadenosine => 5'-S-Methyl-5'-thioinosine. 5'-Methylthioadenosine + H2O <=> 5'-S-Methyl-5'-thioinosine + Ammonia (R09660, EC 3.5.4.31). Catalysed by 5-methylthioadenosine/S-adenosylhomocysteine deaminase: METEAL_32230.
  S-Inosyl-L-homocysteine => S-Adenosyl-L-homocysteine. S-Adenosyl-L-homocysteine + H2O <=> S-Inosyl-L-homocysteine + Ammonia (R00193, EC 3.5.4.28). Catalysed by 5-methylthioadenosine/S-adenosylhomocysteine deaminase: METEAL_32230.
  L-Homoserine => O-Acetyl-L-homoserine. Acetyl-CoA + L-Homoserine <=> CoA + O-Acetyl-L-homoserine (R01776, EC 2.3.1.31). Catalysed by homoserine O-acetyltransferase/O-succinyltransferase: metX.
  O-Acetyl-L-homoserine => L-Homocysteine. O-Acetyl-L-homoserine + Hydrogen sulfide <=> L-Homocysteine + Acetate (R01287, EC 2.5.1.49). Catalysed by O-acetylhomoserine (thiol)-lyase: METEAL_02190.
  O-Acetyl-L-homoserine => L-Homocysteine. O-Acetyl-L-homoserine + Thiosulfate + Thioredoxin + H+ <=> L-Homocysteine + Sulfite + Thioredoxin disulfide + Acetate (R02026). Catalysed by O-acetylhomoserine (thiol)-lyase: METEAL_02190.
  2-Oxobutanoate <=> (S)-2-Aminobutanoate. (S)-2-Aminobutanoate + 2-Oxoglutarate <=> 2-Oxobutanoate + L-Glutamate (R10991, EC 2.6.1.42). Catalysed by branched-chain amino acid aminotransferase: ilvE (METEAL_01400).
  (S)-2-Aminobutanoate => gamma-L-Glutamyl-L-2-aminobutyrate. ATP + L-Glutamate + (S)-2-Aminobutanoate <=> ADP + Orthophosphate + gamma-L-Glutamyl-L-2-aminobutyrate (R10993, EC 6.3.2.2). Catalysed by glutamate---cysteine ligase: METEAL_07450.
  L-Cysteine <=> Pyruvate. L-Cysteine + H2O <=> Hydrogen sulfide + Pyruvate + Ammonia (R00782, EC 4.4.1.1). Catalysed by cystathionine gamma-lyase: metB, mdeA.
  3-Sulfino-L-alanine => 3-Sulfinylpyruvate. 3-Sulfino-L-alanine + 2-Oxoglutarate <=> 3-Sulfinylpyruvate + L-Glutamate (R02619, EC 2.6.1.1). Catalysed by aspartate aminotransferase: METEAL_08210, aspC (METEAL_34520).
  Mercaptopyruvate => 3-Mercaptolactate. 3-Mercaptolactate + NAD+ <=> Mercaptopyruvate + NADH + H+ (R03104, EC 1.1.1.27). Catalysed by L-lactate dehydrogenase: ldh1 (METEAL_24310).
  Mercaptopyruvate => Pyruvate. Mercaptopyruvate + Thioredoxin <=> Hydrogen sulfide + Pyruvate + Thioredoxin disulfide (R03105, EC 2.8.1.2). Catalysed by thiosulfate/3-mercaptopyruvate sulfurtransferase: sseA (METEAL_28270).
  L-Cysteine <=> Mercaptopyruvate. L-Cysteine + 2-Oxoglutarate <=> Mercaptopyruvate + Glutamate (R00896, EC 2.6.1.1). Catalysed by aspartate aminotransferase: METEAL_08210, aspC.
  L-Cysteate <=> 3-Sulfopyruvate. L-Cysteate + 2-Oxoglutarate <=> 3-Sulfopyruvate + L-Glutamate (R02433, EC 2.6.1.1). Catalysed by aspartate aminotransferase: METEAL_08210, aspC.
  L-Cystine => Thiocysteine. L-Cystine + H2O <=> Pyruvate + Ammonia + Thiocysteine (R02408, EC 4.4.1.1). Catalysed by cystathionine gamma-lyase: metB, mdeA.
  L-Serine => Dehydroalanine. L-Serine <=> Dehydroalanine + H2O (R00590, EC 4.3.1.17). Catalysed by L-serine dehydratase: METEAL_24270, METEAL_24280.
  O-Phospho-L-serine <=> 3-Phosphonooxypyruvate. O-Phospho-L-serine + 2-Oxoglutarate <=> 3-Phosphonooxypyruvate + L-Glutamate (R04173, EC 2.6.1.52). Catalysed by phosphoserine aminotransferase: serC (METEAL_12840).
  O-Phospho-L-serine => L-Cysteine. O-Phospho-L-serine + Hydrogen sulfide <=> L-Cysteine + Orthophosphate (R07274, EC 2.5.1.47). Catalysed by cysteine synthase: METEAL_26220, cysM, METEAL_38810.

This pathway is Cysteine and methionine metabolism - Mesoterricola silvestris.
KEGG pathway msil00270
Class: Metabolism > Amino acid metabolism

## Modules complete in this genome
  Cysteine biosynthesis, serine => cysteine (M00021)
  Methionine degradation (M00035)
  Cysteine biosynthesis, homocysteine + serine => cysteine (M00338)
